Tryptophan metabolism - Mycobacteroides salmoniphilum
KEGG pathway msal00380
Organism: Mycobacteroides salmoniphilum (Prokaryotes > Bacteria > Actinomycetota > Mycobacteroides)
The steps and any description are KEGG's general ones. This genome's genes are matched to them by orthology.
Class: Metabolism > Amino acid metabolism

## Reactions
- 3-Hydroxyanthranilate => Cinnavalininate. 2 3-Hydroxyanthranilate + 4 Oxygen <=> Cinnavalininate + 2 Superoxide + 2 Hydrogen peroxide + 2 H+ (R02670, EC 1.11.1.21, 1.11.1.6). Catalysed by catalase: katA (DSM43276_00300), srpA (DSM43276_01604); catalase-peroxidase: katG (DSM43276_02193).
- Indole-3-acetaldehyde => Indole-3-acetate. Indole-3-acetaldehyde + NAD+ + H2O <=> Indole-3-acetate + NADH + H+ (R02678, EC 1.2.1.3). Catalysed by aldehyde dehydrogenase (NAD+): ald_1 (DSM43276_01084), geoB (DSM43276_04342), alkH (DSM43276_04438).
- (Indol-3-yl)acetamide => Indole-3-acetate. (Indol-3-yl)acetamide + H2O <=> Indole-3-acetate + Ammonia (R03096, EC 3.5.1.4). Catalysed by amidase: nylA_1 (DSM43276_00641), aam_1 (DSM43276_01536), nylA_2 (DSM43276_01895), gatA_2 (DSM43276_03902).
- 2-Oxoadipate => Glutaryl-CoA. 2-Oxoadipate + CoA + NAD+ <=> Glutaryl-CoA + CO2 + NADH + H+ (R01933, EC 1.2.1.-). Catalysed by dihydrolipoyl dehydrogenase: lpdC (DSM43276_03969).
- Glutaryl-CoA => Crotonoyl-CoA. Glutaryl-CoA + Electron-transferring flavoprotein <=> Crotonoyl-CoA + Reduced electron-transferring flavoprotein + CO2 (R02488, EC 1.3.8.6). Catalysed by glutaryl-CoA dehydrogenase: mmgC_11 (DSM43276_04442).
- Crotonoyl-CoA => (S)-3-Hydroxybutanoyl-CoA. (S)-3-Hydroxybutanoyl-CoA <=> Crotonoyl-CoA + H2O (R03026, EC 4.2.1.17). Catalysed by enoyl-CoA hydratase: echA8_3 (DSM43276_01053), echA8_4 (DSM43276_02438), DSM43276_03173; 3-hydroxyacyl-CoA dehydrogenase / enoyl-CoA hydratase / 3-hydroxybutyryl-CoA epimerase: fadJ (DSM43276_00715).
- (S)-3-Hydroxybutanoyl-CoA => Acetoacetyl-CoA. (S)-3-Hydroxybutanoyl-CoA + NAD+ <=> Acetoacetyl-CoA + NADH + H+ (R01975, EC 1.1.1.35). Catalysed by 3-hydroxyacyl-CoA dehydrogenase / enoyl-CoA hydratase / 3-hydroxybutyryl-CoA epimerase: fadJ.
- Acetoacetyl-CoA => Acetyl-CoA. 2 Acetyl-CoA <=> CoA + Acetoacetyl-CoA (R00238, EC 2.3.1.9). Catalysed by acetyl-CoA C-acetyltransferase: DSM43276_00700, fadA_2 (DSM43276_00714), fadA_3 (DSM43276_01060), DSM43276_01326, DSM43276_03620, DSM43276_04009, fadI_2 (DSM43276_04304).
- 5-Hydroxyindoleacetaldehyde => 5-Hydroxyindoleacetate. 5-Hydroxyindoleacetaldehyde + NAD+ + H2O <=> 5-Hydroxyindoleacetate + H+ + NADH (R04903, EC 1.2.1.3). Catalysed by aldehyde dehydrogenase (NAD+): ald_1, geoB, alkH.
- Melatonin => 6-Hydroxymelatonin. Melatonin + [Reduced NADPH---hemoprotein reductase] + Oxygen <=> 6-Hydroxymelatonin + [Oxidized NADPH---hemoprotein reductase] + H2O (R03629, EC 1.14.14.1). Catalysed by cytochrome P450 / NADPH-cytochrome P450 reductase: DSM43276_04260.
